One subsystem of EMBL GEMs Garciella nitratireducens DSM 15102, a genome-scale metabolic model of Garciella nitratireducens DSM 15102: 3 reactions and 1 gene.
The model file names no subsystems; reactions are grouped by the subsystem or pathway that their identifiers have in BiGG, VMH, KEGG or MetaCyc, so a group may be only a fragment of its pathway.

reaction | equation | compartment | EC | gene rule | PMID
L-2,3,4,5-tetrahydrodipicolinate N2-acetyltransferase | Acetyl-CoA + H2O + 2,3,4,5-Tetrahydrodipicolinate => Coenzyme A + N-Acetyl-L-2-amino-6-oxopimelate | cytosol | 2.3.1.89 | - | -
E N-acetyl-L,L-diaminopimelate aminotransferase | L-Glutamate + N-Acetyl-L-2-amino-6-oxopimelate <=> 2-Oxoglutarate + N6-Acetyl-LL-2,6-diaminoheptanedioate | cytosol | 2.6.1.- | WP_087679235.1 | -
N-acetyl-L,L-diaminopimelate deacetylase | H2O + N6-Acetyl-LL-2,6-diaminoheptanedioate <=> LL-2,6-Diaminoheptanedioate + Acetate | cytosol | 3.5.1.47 | - | -

Subsystem: Lysine biosynthesis